KDO(2)-lipid A biosynthesis in Pseudomonas aeruginosa PAO1

Class: Glycolipid biosynthesis. Proteins placed by automatic annotation (unreviewed entries).

Sub-pathway: KDO(2)-lipid A from CMP-3-deoxy-D-manno-octulosonate and lipid IV(A)
Step 3 of 4: Kdo2-lipid IVA acyltransferase (EC 2.3.1.241). Genes: lpxL (PA3242, Q9HYZ8)
  an alpha-Kdo-(2->4)-alpha-Kdo-(2->6)-lipid IVA + a fatty acyl-[ACP] = an alpha-Kdo-(2->4)-alpha-Kdo-(2->6)-(acyl)-lipid IVA + holo-[ACP] [RHEA:69396]
